1071947.4 (emmamglass/ProbioticsAndWomensHealth), a genome-scale metabolic model of Pasteurella oralis: subsystems with one or two reactions
The model file names no subsystems; reactions are grouped by the subsystem or pathway that their identifiers have in BiGG, VMH, KEGG or MetaCyc, so a group may be only a fragment of its pathway.
The model names genes by KEGG entries, such as hhl:Halha_2401. These are probably homologs, not this organism's own genes.

Kdo transfer to lipid IVA III (Chlamydia)
1. Cmp-3-Deoxy-D-Manno-Oct-2-Ulosonate:(Kdo)2-Lipid Iva 3-Deoxy-D-Manno-Oct-2-Ulosonate Transferase [(2->8) Glycosidic Bond-Forming], EC 2.4.99.14
   CMP-KDO + kdo2-lipid iva <-> Kdo3-lipid IVA + CMP + H+  (cytosol)
   Genes: pdag:4362423_01454 or hhl:Halha_2401 or hor:Hore_18890

Toluene degradation
1. Toluene,NADPH:oxogen oxidoreductase (2-hydroxylating), EC 1.14.13.7
   NADPH + O2 + Toluol + H+ -> o-Cresol + NADP + H2O  (cytosol)
   Genes: aql:BXU06_12775 or ajo:RZ95_18640
2. o-Cresol,NADPH:oxogen oxidoreductase (2-hydroxylating), EC 1.14.13.7
   NADPH + O2 + H+ + o-Cresol -> 3-Methylcatechol + H2O + NADP  (cytosol)
   Genes: aql:BXU06_12775 or ajo:RZ95_18640

Taurine and hypotaurine metabolism
1. Acetate Kinase (Ec:2.7.2.1), EC 2.7.2.15
   Acetate + ATP <-> Acetylphosphate + ADP  (cytosol)
   Genes: pmu:PM0704
2. Acetyl-Coa:Phosphate Acetyltransferase, EC 2.3.1.8
   Phosphate + Acetyl-CoA <-> CoA + Acetylphosphate  (cytosol)
   Genes: pmu:PM0705

N-Glycan biosynthesis
1. GDPmannose:dolichyl-phosphate O-beta-D-mannosyltransferase, EC 2.4.1.83
   GDP-mannose + Dolichyl phosphate + H+ <-> Dolichyl phosphate D-mannose + GDP  (cytosol)
   Genes: flh:EJ997_03475

enterobacterial common antigen biosynthesis
1. Udp-N-Acetyl-D-Glucosamine:Undecaprenyl-Phosphate N-Acetyl-D-Glucosamine Phosphotransferase, EC 2.7.8.33
   UDP-N-acetylglucosamine + Undecaprenylphosphate <-> UMP + Undecaprenyl diphospho N-acetyl-glucosamine  (cytosol)
   Genes: pmu:PM0463 or gur:Gura_3046

D-Alanine metabolism
1. ALAR, EC 5.1.1.1
   L-Alanine <-> D-Alanine  (cytosol)
   Genes: pmu:PM0413
2. ALAALAr, EC 6.3.2.4
   ATP + 2 D-Alanine -> ADP + Phosphate + H+ + Ala-Ala  (cytosol)
   Genes: pdag:4362423_00244

glycerol degradation V
1. Phosphoenolpyruvate:glycerone phosphotransferase, EC 2.7.1.121
   Glycerone + Phosphoenolpyruvate -> Pyruvate + Glycerone-phosphate  (cytosol)
   Genes: smx:SM11_pD1305 or pmu:PM1649 or alf:CFBP5473_16445 or cub:BJK06_17685 or pmv:PMCN06_2211

superpathway of cytosolic glycolysis (plants), pyruvate dehydrogenase and TCA cycle
1. 2-Oxoglutarate dehydrogenase complex, EC 1.2.1.M9, 1.2.4.2, 1.8.1.4
   NAD + CoA + 2-Oxoglutarate <-> Succinyl-CoA + NADH + CO2  (cytosol)
   Genes: pdag:4362423_00899 or pdag:4362423_00573 or pmp:Pmu_10290

Butirosin and neomycin biosynthesis
1. FMNH2:NAD+ oxidoreductase, EC 1.5.1.-, 1.5.1.29, 1.5.1.39
   FMNH2 + NAD <-> FMN + NADH + H+  (cytosol)
   Genes: pmu:PM1522

C5-Branched dibasic acid metabolism
1. Itaconate--CoA ligase (ADP-forming), EC 6.2.1.5
   Itaconate + ATP + CoA <-> Itaconyl-CoA + ADP + Phosphate  (cytosol)
   Genes: pmu:PM0280 or pul:NT08PM_1044

molybdenum cofactor biosynthesis
1. ATP:molybdopterin adenylyltransferase, EC 2.7.7.75
   Molybdopterin + ATP <-> 5'-O-{[({[(5aR,8R,9aR)-2-amino-4-oxo-6-sulfanyl-7-sulfido-3,5,5a,8,9a,10-hexahydro-4H-pyrano[3,2-g]pteridin-8-yl]methoxy}phosphinato)oxy]phosphinato}adenosine + PPi  (cytosol)
   Genes: rpne:NCTC8284_03738 or pdag:4362423_01385
2. Adenylyl-Molybdopterin:Molybdate Molybdate Transferase (Amp-Forming), EC 2.10.1.1
   Molybdate + H+ + 5'-O-{[({[(5aR,8R,9aR)-2-amino-4-oxo-6-sulfanyl-7-sulfido-3,5,5a,8,9a,10-hexahydro-4H-pyrano[3,2-g]pteridin-8-yl]methoxy}phosphinato)oxy]phosphinato}adenosine <-> Mo-molybdopterin + H2O + AMP  (cytosol)
   Genes: vta:A0695 or masy:DPH57_26290 or aai:AARI_04680 or pdag:4362423_00706 or iva:Isova_2221

Carbon fixation in photosynthetic organisms
1. Transketolase, Putative, EC 2.2.1.1
   D-fructose-6-phosphate + Glyceraldehyde3-phosphate <-> D-Xylulose5-phosphate + D-Erythrose4-phosphate  (cytosol)
   Genes: pdag:4362423_01639
2. Sedoheptulose 1,7-Bisphosphate D-Glyceraldehyde-3-Phosphate-Lyase, EC 4.1.2.-, 4.1.2.13
   Glycerone-phosphate + D-Erythrose4-phosphate <-> Sedoheptulose 1,7-bisphosphate  (cytosol)
   Genes: pdag:4362423_01916 or pmp:Pmu_14730

base-degraded thiamine salvage
1. 4-amino-5-aminomethyl-2-methylpyrimidine aminohydrolase, EC 3.5.99.2
   NH3 + Toxopyrimidine -> (4-amino-2-methylpyrimidin-5-yl)methanaminium + H2O + H+  (cytosol)
   Genes: pdag:4362423_01616

trehalose degradation I (low osmolarity)
1. R06113, EC 3.2.1.122, 3.2.1.93
   H2O + Trehalose 6-phosphate <-> beta-D-Glucose + beta-D-Glucose 6-phosphate  (cytosol)
   Genes: pdag:4362423_01365

Sphingolipid metabolism
1. Sulfatide sulfohydrolase, EC 3.1.6.1, 3.1.6.8
   Sulfatide + H2O <-> Sulfate + H+ + Cerebroside  (cytosol)
   Genes: vir:X953_15095 or hrr:HZS55_14625
2. Acylneuraminyl hydrolase, EC 3.2.1.18
   Cerebroside + 5-acetamido-3,5-dideoxy-D-glycero-beta-D-galacto-non-2-ulopyranosonate <-> GM4 + H2O  (cytosol)
   Genes: pmv:PMCN06_0230 or pmp:Pmu_07300

Limonene and pinene degradation
1. 4-isopropenyl-7-methyloxepan-2-one lactonohydrolase, EC 3.1.1.83
   (4S,7R)-4-Isopropenyl-7-methyl-2-oxo-oxepanone + H2O -> (3S)-6-Hydroxy-3-isopropenyl-heptanoate + H+  (cytosol)
   Genes: kphy:AOZ06_24390 or lmoi:VV02_16325

Caprolactam degradation
1. epsilon-Caprolactone lactonohydrolase, EC 3.1.1.-, 3.1.1.17
   2-Oxepanone + H2O -> 6-Hydroxyhexanoate + H+  (cytosol)
   Genes: kphy:AOZ06_24390 or lmoi:VV02_16325 or hso:HS_0766
2. N-cyclohexylformamide hydro-lyase, EC 4.2.1.103
   N-Cyclohexylformamide + H+ <-> Cyclohexyl isocyanide + H2O  (cytosol)
   Genes: cser:CCO03_18330

beta-Alanine metabolism
1. Malonyl-CoA Decarboxylase, EC 4.1.1.9
   Malonyl-CoA + H+ -> CO2 + Acetyl-CoA  (cytosol)
   Genes: sme:SMa0151
2. 3-Hydroxypropionyl-CoA hydro-lyase, EC 4.2.1.116, 4.2.1.17
   3-Hydroxypropanoyl-CoA <-> Acrylyl-CoA + H2O  (cytosol)
   Genes: dex:HWD60_13890

pyruvate fermentation to acetate and lactate I
1. Pyruvate Dehydrogenase, EC 1.2.1.-, 1.2.1.M10, 1.2.4.1
   NAD + CoA + Pyruvate <-> NADH + CO2 + Acetyl-CoA  (cytosol)
   Genes: pdag:4362423_00573 or pmu:PM0894 or dca:Desca_0775 or pmu:PM0895

Drug metabolism - cytochrome P450
1. 4-Glutathionyl Cyclophosphamide Hydrolase, EC 2.5.1.18
   Aldophosphamide + GSH <-> 4-Glutathionyl cyclophosphamide + H2O  (cytosol)
   Genes: sbk:SHEWBE_3058 or aio:EXH44_03370 or pul:NT08PM_0120 or cmp:Cha6605_2176

cyanate degradation
1. Carbonic acid hydro-lyase, EC 4.2.1.1
   H+ + H2CO3 <-> H2O + CO2  (cytosol)
   Genes: pdag:4362423_00063 or mbd:MEBOL_006903 or pmu:PM0575

ribose phosphorylation
1. D-Ribose Pyranase, EC 5.-.-.-, 5.4.99.-, 5.4.99.62
   Ribose <-> beta-D-Ribofuranose  (cytosol)
   Genes: pmu:PM0156

superpathway of seleno-compound metabolism
1. O3-Acetyl-L-serine acetate-lyase (adding hydrogen sulfide), EC 2.5.1.47
   O-Acetyl-L-serine + Selenide <-> Selenocysteine + Acetate  (cytosol)
   Genes: pfla:Pflav_073950 or thap:FNC98_15825 or pdag:4362423_02060

unsaturated, even numbered fatty acid beta-oxidation
1. Atech2, EC 4.2.1.119, 4.2.1.17, 4.2.1.55
   3-Hydroxybutanoyl-CoA <-> H2O + Crotonyl-CoA  (cytosol)
   Genes: dex:HWD60_13890

Biosynthesis of unsaturated fatty acids
1. rxn07573, EC 1.1.1.-
   3-Oxostearoyl-CoA + NADPH + H+ <-> 3-Hydroxystearoyl-CoA + NADP  (cytosol)
   Genes: gle:CJD39_08030 or pmv:PMCN06_1455

Styrene degradation
1. Acrylamidase, EC 3.5.1.4
   Acrylamide + H2O -> Acrylate + NH3  (cytosol)
   Genes: lagg:B0E33_10030

Cyanoamino acid metabolism
1. (R)-Prunasin beta-D-glucohydrolase, EC 3.2.1.118
   H2O + (R)-Prunasin <-> Mandelonitrile + ALPHA-D-GLUCOSE  (cytosol)
   Genes: now:GBF35_11770
2. amygdalin beta-glucosidase, EC 3.2.1.117
   (R)-Prunasin + ALPHA-D-GLUCOSE <-> (R)-Amygdalin + H2O  (cytosol)
   Genes: now:GBF35_11770

Ether lipid metabolism
1. Plasmanylcholine 2-acylhydrolase, EC 3.1.1.4
   1-Radyl-2-acyl-sn-glycero-3-phosphocholine + H2O <-> 1-Alkyl-sn-glycero-3-phosphocholine + Carboxylic acid + H+  (cytosol)
   Genes: pmul:DR93_281
2. Plasmenylethanolamine 2-acylhydrolase, EC 3.1.1.4
   Plasmenylethanolamine + H2O <-> 1-Alkenylglycerophosphoethanolamine + Carboxylic acid + H+  (cytosol)
   Genes: pmul:DR93_281

Biosynthesis of ansamycins
1. 1-deoxy-1-imino-D-erythrose 4-phosphate synthase, EC 2.2.1.1
   Aminofructose 6-phosphate + ribose-5-phosphate <-> Iminoerythrose 4-phosphate + Sedoheptulose7-phosphate  (cytosol)
   Genes: pdag:4362423_01639

Steroid hormone biosynthesis
1. Estrone 3-sulfate sulfohydrolase, EC 3.1.6.1, 3.1.6.2
   Estrone 3-sulfate + H2O -> Estrone + Sulfate + H+  (cytosol)
   Genes: vir:X953_15095 or hrr:HZS55_14625

superpathway of (Kdo)2-lipid A biosynthesis
1. D-Arabinose-5-Phosphate Aldose-Ketose-Isomerase, EC 5.3.1.13
   D-Ribulose5-phosphate <-> D-Arabinose5-phosphate  (cytosol)
   Genes: pmv:PMCN06_0551

Naphthalene degradation
1. Alcohol:Nad+ Oxidoreductase, EC 1.1.1.1
   (2-Naphthyl)methanol + NAD <-> 2-Naphthaldehyde + NADH + H+  (cytosol)
   Genes: pmu:PM1453
2. 1-Hydroxymethylnaphthalene:Nad+ Oxidoreductase, EC 1.1.1.1
   1-Naphthalenemethanol + NAD <-> 1-Naphthaldehyde + NADH + H+  (cytosol)
   Genes: pmu:PM1453

Biosynthesis of type II polyketide backbone
1. R09265, EC 4.2.1.-
   7,9,12-Octaketide intermediate 2 <-> 7,9,12-Octaketide intermediate 3 + 2 H2O  (cytosol)
   Genes: tfu:Tfu_1222

Ascorbate and aldarate metabolism
1. L-Gulono-1,4-lactone lactonohydrolase, EC 3.1.1.17, 3.1.1.25
   L-Gulonolactone + H2O <-> Gulonate + H+  (cytosol)
   Genes: hso:HS_0766

Benzoate degradation
1. 4-Hydroxy-4-Methyl-2-Oxoglutarate Pyruvate-Lyase (Pyruvate-Forming), EC 4.1.3.17
   Parapyruvate <-> 2 Pyruvate  (cytosol)
   Genes: nml:Namu_3330
2. 4-Carboxy-4-Hydroxy-2-Oxoadipate Oxaloacetate-Lyase (Pyruvate-Forming), EC 4.1.3.17
   4-Carboxy-4-hydroxy-2-oxoadipate <-> Pyruvate + Oxaloacetate  (cytosol)
   Genes: nml:Namu_3330

rubber biosynthesis
1. Farnesyl Diphosphate:Isopentenyl Diphosphate Farnesyl Cistransferase, EC 2.5.1.-
   Isopentenyldiphosphate + Farnesyldiphosphate -> trans,trans,cis-Geranylgeranyl diphosphate + PPi + H+  (cytosol)

mevalonate pathway II (archaea)
1. phosphomevalonate decarboxylase
   H+ + 5-phosphomevalonate -> Isopentenyl phosphate + H2O + CO2  (cytosol)

poly(ribitol phosphate) wall teichoic acid biosynthesis I (B. subtilis)
1. Udp-N-Acetyl-D-Mannosamine:N-Acetyl-Beta-D-Glucosaminyldiphosphoundecaprenol Beta-1,4-N-Acetylmannosaminyltransferase, EC 2.4.1.187
   Undecaprenyl diphospho N-acetyl-glucosamine + UDP-N-acetyl-D-mannosamine <-> N-Acetyl-beta-D-mannosaminyl-1,4-N-acetyl-D- glucosaminyldiphosphoundecaprenol + UDP  (cytosol)

9-decynoate biosynthesis
1. acyl-[acyl-carrier-protein] synthetase  (n-C10:0), EC 6.2.1.20
   Decanoate + ATP + ACP <-> PPi + AMP + H+ + Decanoyl-ACP  (cytosol)

Monoterpenoid biosynthesis
1. Geranyl-Diphosphate Diphosphate-Lyase [Cyclizing, (-)-Endo-Fenchol-Forming], EC 4.2.3.10
   H2O + Geranyldiphosphate <-> Fenchyl alcohol + PPi + H+  (cytosol)

pyoverdine I biosynthesis
1. rxn42091_c
   L-2,4-Diaminobutyrate + 2 N5-formyl-N5-hydroxy-L-ornithine + 11 ATP + L-Glutamate + L-Lysine + L-Arginine + 2 L-Serine + L-Tyrosine + 2 L-Threonine <-> ferribactin + H2O + 11 PPi + 11 AMP + 22 H+  (cytosol)
2. RXN-11126
   2 N5-formyl-N5-hydroxy-L-ornithine + L-Glutamate + L-Lysine + L-Arginine + 2 L-Serine + L-Tyrosine + 2 L-Threonine + L-2,4-Diaminobutyrate <-> ferribactin + 12 H2O  (cytosol)

L-methionine biosynthesis IV (archaea)
1. rxn41427_c, EC 2.8.1.m
   2 Reduced-ferredoxins + 3 H+ + H2S + L-Aspartate4-semialdehyde <-> 2 Oxidized-ferredoxins + H2O + Homocysteine  (cytosol)

L-lysine biosynthesis I
1. L-Aspartate-4-Semialdehyde Hydro-Lyase (Adding Pyruvate And Cyclizing), EC 4.2.1.52
   Pyruvate + L-Aspartate4-semialdehyde -> Dihydrodipicolinate + 2 H2O + H+  (cytosol)

superpathway of phospholipid biosynthesis I (bacteria)
1. Acyl-Coa:Sn-Glycerol-3-Phosphate 1-O-Acyltransferase, EC 2.3.1.15
   Glycerol-3-phosphate + strcoa <-> CoA + 1-octadecanoyl-sn-glycerol 3-phosphate  (cytosol)

assimilatory sulfate reduction II
1. SULFITE-REDUCTASE-FERREDOXIN-RXN, EC 1.8.7.1
   3 H2O + H2S + 6 Oxidized-ferredoxins <-> 6 H+ + Sulfite + 6 Reduced-ferredoxins  (cytosol)

nitrate reduction I (denitrification)
1. Trans-Rxn0-239.Cp
   Nitrite [extracellular] + Nitrate [extracellular] <-> Nitrite [cytosol] + Nitrate [cytosol]

iron reduction and absorption
1. RXN-9458.ce
   2 Fe2+ [extracellular] <-> 2 Fe2+ [cytosol]

hydrogen production I
1. bifurcating [FeFe] hydrogenase, EC 1.12.1.4
   NAD + 2 H2 + 2 Oxidized-ferredoxins <-> NADH + 3 H+ + 2 Reduced-ferredoxins  (cytosol)

1,3-propanediol biosynthesis (engineered)
1. D-glucose transport in via proton symport
   D-Glucose [extracellular] + H+ [extracellular] <-> D-Glucose [cytosol] + H+ [cytosol]

nitrogen fixation I (ferredoxin)
1. NITROGENASE-RXN, EC 1.18.6.1
   16 H2O + 16 ATP + N2 + 8 Reduced-ferredoxins <-> 16 ADP + 16 Phosphate + 2 NH3 + 6 H+ + H2 + 8 Oxidized-ferredoxins  (cytosol)